# Lysine degradation - Argopecten irradians (bay scallop)
KEGG pathway airr00310
Organism: Argopecten irradians (bay scallop) (Eukaryotes > Animals > other Protostomes > Mollusks)
Genes are placed on KEGG's reference pathway by orthology. The organism may not use every step.
Class: Metabolism > Amino acid metabolism

Lysine degradation, lysine => saccharopine => acetoacetyl-CoA (module M00032, complete in this genome):
1. L-Lysine => N6-(L-1,3-Dicarboxypropyl)-L-lysine. N6-(L-1,3-Dicarboxypropyl)-L-lysine + NADP+ + H2O <=> L-Lysine + 2-Oxoglutarate + NADPH + H+ (R00716, EC 1.5.1.8). Catalysed by alpha-aminoadipic semialdehyde synthase: 138336990.
2. N6-(L-1,3-Dicarboxypropyl)-L-lysine <=> L-2-Aminoadipate 6-semialdehyde. N6-(L-1,3-Dicarboxypropyl)-L-lysine + NAD+ + H2O <=> L-Glutamate + L-2-Aminoadipate 6-semialdehyde + NADH + H+ (R02313, EC 1.5.1.9). Catalysed by alpha-aminoadipic semialdehyde synthase: 138336990.
3. L-2-Aminoadipate 6-semialdehyde => L-2-Aminoadipate. L-2-Aminoadipate 6-semialdehyde + NAD+ + H2O <=> L-2-Aminoadipate + NADH + H+ (R03102, EC 1.2.1.31). Catalysed by aldehyde dehydrogenase family 7 member A1: 138333733. Alternatively: L-2-Aminoadipate 6-semialdehyde + NADP+ + H2O <=> L-2-Aminoadipate + NADPH + H+ (R03103, EC 1.2.1.31). Catalysed by aldehyde dehydrogenase family 7 member A1: 138333733.
4. L-2-Aminoadipate <=> 2-Oxoadipate. L-2-Aminoadipate + 2-Oxoglutarate <=> 2-Oxoadipate + L-Glutamate (R01939, EC 2.6.1.39). Catalysed by kynurenine/2-aminoadipate aminotransferase: 138324803, 138324804, 138325298, 138325309.
5. 2-Oxoadipate + Enzyme N6-(lipoyl)lysine => [Dihydrolipoyllysine-residue succinyltransferase] S-glutaryldihydrolipoyllysine. 2-Oxoadipate + Enzyme N6-(lipoyl)lysine <=> [Dihydrolipoyllysine-residue succinyltransferase] S-glutaryldihydrolipoyllysine + CO2 (R01940, EC 1.2.4.-). Catalysed by 2-oxoadipate dehydrogenase E1 component: 138318362. Alternatively: 2-Oxoadipate + Thiamin diphosphate <=> 4-Carboxy-1-hydroxybutyryl-ThPP + CO2 (R13166, EC 1.2.4.-). Catalysed by 2-oxoadipate dehydrogenase E1 component: 138318362. Then: 4-Carboxy-1-hydroxybutyryl-ThPP + Enzyme N6-(lipoyl)lysine <=> [Dihydrolipoyllysine-residue succinyltransferase] S-glutaryldihydrolipoyllysine + Thiamin diphosphate (R13167, EC 1.2.4.-). Catalysed by 2-oxoadipate dehydrogenase E1 component: 138318362.
6. [Dihydrolipoyllysine-residue succinyltransferase] S-glutaryldihydrolipoyllysine => Glutaryl-CoA. Glutaryl-CoA + Enzyme N6-(dihydrolipoyl)lysine <=> CoA + [Dihydrolipoyllysine-residue succinyltransferase] S-glutaryldihydrolipoyllysine (R02571, EC 2.3.1.61). Catalysed by 2-oxoglutarate dehydrogenase E2 component (dihydrolipoamide succinyltransferase): 138318451.
* Alternative to steps 5-6: 2-Oxoadipate => Glutaryl-CoA. 2-Oxoadipate + CoA + NAD+ <=> Glutaryl-CoA + CO2 + NADH + H+ (R01933, EC 1.2.1.-). Catalysed by dihydrolipoyl dehydrogenase: 138336859; 2-oxoglutarate dehydrogenase E2 component (dihydrolipoamide succinyltransferase): 138318451; 2-oxoadipate dehydrogenase E1 component: 138318362.
7. New starting compound: Enzyme N6-(dihydrolipoyl)lysine => Enzyme N6-(lipoyl)lysine. Enzyme N6-(dihydrolipoyl)lysine + NAD+ <=> Enzyme N6-(lipoyl)lysine + NADH + H+ (R07618, EC 1.8.1.4). Catalysed by dihydrolipoyl dehydrogenase: 138336859.
8. From the product of step 6: Glutaryl-CoA => Crotonoyl-CoA. Glutaryl-CoA + Electron-transferring flavoprotein <=> Crotonoyl-CoA + Reduced electron-transferring flavoprotein + CO2 (R02488, EC 1.3.8.6). Catalysed by glutaryl-CoA dehydrogenase: 138325800.
9. Crotonoyl-CoA => (S)-3-Hydroxybutanoyl-CoA. (S)-3-Hydroxybutanoyl-CoA <=> Crotonoyl-CoA + H2O (R03026, EC 4.2.1.17). Catalysed by enoyl-CoA hydratase: 138323622; enoyl-CoA hydratase / 3-hydroxyacyl-CoA dehydrogenase / 3,2-trans-enoyl-CoA isomerase: 138314499.
10. (S)-3-Hydroxybutanoyl-CoA <=> Acetoacetyl-CoA. (S)-3-Hydroxybutanoyl-CoA + NAD+ <=> Acetoacetyl-CoA + NADH + H+ (R01975, EC 1.1.1.35). Catalysed by 3-hydroxyacyl-CoA dehydrogenase: 138324124; enoyl-CoA hydratase / 3-hydroxyacyl-CoA dehydrogenase / 3,2-trans-enoyl-CoA isomerase: 138314499.

Further reactions:
* Acetoacetyl-CoA => Acetyl-CoA. 2 Acetyl-CoA <=> CoA + Acetoacetyl-CoA (R00238, EC 2.3.1.9). Catalysed by acetyl-CoA C-acetyltransferase: 138328158, 138336692.
* L-Pipecolate => (S)-2,3,4,5-Tetrahydropyridine-2-carboxylate. L-Pipecolate + Oxygen <=> (S)-2,3,4,5-Tetrahydropyridine-2-carboxylate + Hydrogen peroxide (R02204, EC 1.5.3.7). Catalysed by sarcosine oxidase / L-pipecolate oxidase: 138330651, 138331509, 138331825, 138331826, 138331837.
* Protein lysine => Procollagen 5-hydroxy-L-lysine. Protein lysine + 2-Oxoglutarate + Oxygen <=> Procollagen 5-hydroxy-L-lysine + Succinate + CO2 (R03376, EC 1.14.11.4). Catalysed by procollagen-lysine,2-oxoglutarate 5-dioxygenase, invertebrate: 138314695.
* Procollagen 5-hydroxy-L-lysine => 5-(D-Galactosyloxy)-L-lysine-procollagen. UDP-alpha-D-galactose + Procollagen 5-hydroxy-L-lysine <=> UDP + 5-(D-Galactosyloxy)-L-lysine-procollagen (R03380, EC 2.4.1.50). Catalysed by collagen beta-1,O-galactosyltransferase: 138321441.
* L-Hydroxylysine => 5-Phosphooxy-L-lysine. GTP + L-Hydroxylysine <=> GDP + 5-Phosphooxy-L-lysine (R03378, EC 2.7.1.81). Catalysed by hydroxylysine kinase: 138311998, 138317332, 138333098, 138334890, 138335600, 138335604.
* Protein lysine => Protein N6-methyl-L-lysine. Protein lysine + S-Adenosyl-L-methionine <=> Protein N6-methyl-L-lysine + S-Adenosyl-L-homocysteine (R03875, EC 2.1.1.354, 2.1.1.355, 2.1.1.356, 2.1.1.357, 2.1.1.361, 2.1.1.367, 2.1.1.60). Catalysed by [histone H3]-lysine9 N-methyltransferase (ecotropic virus integration site 1 protein): 138319110; [histone H3]-lysine9 N-trimethyltransferase SUV39H: 138336160; [histone H3]-lysine9 N-trimethyltransferase EHMT: 138320408; [histone H3]-lysine4 N-trimethyltransferase SETD1: 138331963; [histone H3]-lysine36 N-dimethyltransferase NSD2: 138311482; [histone H3]-lysine4/36 N-trimethyltransferase SMYD: 138320732; [histone H4]-lysine20 N-methyltransferase SETD8: 138331253; [histone H3]-lysine27 N-trimethyltransferase EZH2: 138310246; [histone H3]-lysine36 N-dimethyltransferase SETMAR: 138304924; calmodulin-lysine N-methyltransferase: 138317994; [histone H3]-lysine4 N-trimethyltransferase PRDM7/9: 138305435.
* Protein N6-methyl-L-lysine => Protein N6,N6-dimethyl-L-lysine. S-Adenosyl-L-methionine + Protein N6-methyl-L-lysine <=> S-Adenosyl-L-homocysteine + Protein N6,N6-dimethyl-L-lysine (R04866, EC 2.1.1.354, 2.1.1.355, 2.1.1.356, 2.1.1.357, 2.1.1.362, 2.1.1.60). Catalysed by [histone H3]-lysine9 N-trimethyltransferase SUV39H: 138336160; [histone H3]-lysine9 N-trimethyltransferase EHMT: 138320408; [histone H3]-lysine4 N-trimethyltransferase SETD1: 138331963; [histone H3]-lysine36 N-dimethyltransferase NSD2: 138311482; [histone H3]-lysine4/36 N-trimethyltransferase SMYD: 138320732; [histone H4]-N-methyl-L-lysine20 N-methyltransferase: 138329321; [histone H3]-lysine27 N-trimethyltransferase EZH2: 138310246; [histone H3]-lysine36 N-dimethyltransferase SETMAR: 138304924; calmodulin-lysine N-methyltransferase: 138317994; [histone H3]-lysine4 N-trimethyltransferase PRDM7/9: 138305435.
* Protein N6,N6-dimethyl-L-lysine => Protein N6,N6,N6-trimethyl-L-lysine. S-Adenosyl-L-methionine + Protein N6,N6-dimethyl-L-lysine <=> S-Adenosyl-L-homocysteine + Protein N6,N6,N6-trimethyl-L-lysine (R04867, EC 2.1.1.354, 2.1.1.355, 2.1.1.356, 2.1.1.366, 2.1.1.60). Catalysed by [histone H3]-lysine9 N-trimethyltransferase SUV39H: 138336160; [histone H3]-lysine9 N-trimethyltransferase EHMT: 138320408; [histone H3]-N6,N6-dimethyl-lysine9 N-methyltransferase: 138328962; [histone H3]-lysine4 N-trimethyltransferase SETD1: 138331963; [histone H3]-lysine36 N-dimethyltransferase NSD2: 138311482; [histone H3]-lysine4/36 N-trimethyltransferase SMYD: 138320732; [histone H3]-lysine27 N-trimethyltransferase EZH2: 138310246; calmodulin-lysine N-methyltransferase: 138317994; [histone H3]-lysine4 N-trimethyltransferase PRDM7/9: 138305435.
* N6,N6,N6-Trimethyl-L-lysine => (3S)-3-Hydroxy-N6,N6,N6-trimethyl-L-lysine. N6,N6,N6-Trimethyl-L-lysine + 2-Oxoglutarate + Oxygen <=> (3S)-3-Hydroxy-N6,N6,N6-trimethyl-L-lysine + Succinate + CO2 (R03451, EC 1.14.11.8). Catalysed by trimethyllysine dioxygenase: 138307369, 138307960.
* 4-Trimethylammoniobutanal => 4-Trimethylammoniobutanoate. 4-Trimethylammoniobutanal + NAD+ + H2O <=> 4-Trimethylammoniobutanoate + NADH + H+ (R03283, EC 1.2.1.3, 1.2.1.47). Catalysed by aldehyde dehydrogenase (NAD+): 138329596, 138333342, 138333717, 138333905, 138336197; aldehyde dehydrogenase family 9 member A1: 138314650; aldehyde dehydrogenase family 7 member A1: 138333733.
* 4-Trimethylammoniobutanoate => Carnitine. 4-Trimethylammoniobutanoate + 2-Oxoglutarate + Oxygen <=> Carnitine + Succinate + CO2 (R02397, EC 1.14.11.1). Catalysed by gamma-butyrobetaine dioxygenase: 138310322, 138322752, 138323172, 138324904, 138326874.

Modules complete in this genome:
* Lysine degradation, lysine => saccharopine => acetoacetyl-CoA (M00032)
